MapMan bin: Enzyme classification > EC_1 oxidoreductases > EC_1.13 oxidoreductase acting on single donor with incorporation of molecular oxygen (oxygenase)
Species: Daucus carota
Database: MapMan bin assignment (PLAZA 5.0)
Identifier: 50.1.12
Parent bin: Enzyme classification > EC_1 oxidoreductases

Genes assigned to this bin (8):
DCAR_004813, DCAR_001407, DCAR_029405, DCAR_022174, DCAR_002390, DCAR_027194, DCAR_007013, DCAR_029403
